# Photosynthesis > photophosphorylation > photosystem II > photosynthetic acclimation > thylakoid grana stacking > regulatory factor (CURT)

Organism: Marchantia polymorpha
Source: MapMan bin assignment (MapMan store resource 538)

Genes assigned to this bin (3):
- mapoly0091s0076
- mapoly0002s0304
- mapoly0091s0069

Identifier: 1.1.1.5.4.2
Parent bin: Photosynthesis > photophosphorylation > photosystem II > photosynthetic acclimation > thylakoid grana stacking
